Organism: Sulfuricurvum kujiense DSM 16994, genome GCF_000183725.1 (Campylobacterota); 6 of 13 orthologous groups of one pathway present.

- PanB, Ketopantoate hydroxymethyltransferase (COG0413; EC 2.1.2.11): SULKU_RS09995 (WP_013460842.1, 262 aa)
  (6R)-5,10-methylene-5,6,7,8-tetrahydrofolate + 3-methyl-2-oxobutanoate + H2O = 2-dehydropantoate + (6S)-5,6,7,8-tetrahydrofolate
- PanD, Aspartate 1-decarboxylase (COG0853; EC 4.1.1.11): SULKU_RS11520 (WP_013461144.1, 121 aa)
  L-aspartate + H(+) = beta-alanine + CO2
- PanC, Pantothenate synthetase (pantoate--beta-alanine ligase, AMP-forming) (COG0414; EC 6.3.2.1): SULKU_RS11330 (WP_013461110.1, 273 aa)
  (R)-pantoate + beta-alanine + ATP = (R)-pantothenate + AMP + diphosphate + H(+)
- CoaBC, Phosphopantothenoylcysteine synthetase (COG0452; EC 4.1.1.36;EC 6.3.2.5): SULKU_RS05600 (WP_013459971.1, 422 aa)
  N-[(R)-4-phosphopantothenoyl]-L-cysteine + H(+) = (R)-4'-phosphopantetheine + CO2; (R)-4'-phosphopantothenate + L-cysteine + CTP = N-[(R)-4-phosphopantothenoyl]-L-cysteine + CMP + diphosphate + H(+)
- CoaD, Phosphopantetheine adenylyltransferase (COG0669; EC 2.7.7.3): SULKU_RS06240 (WP_013460096.1, 163 aa)
  (R)-4'-phosphopantetheine + ATP + H(+) = 3'-dephospho-CoA + diphosphate
- CoaE, Dephospho-CoA kinase (COG0237; EC 2.7.1.24): SULKU_RS00505 (WP_013458966.1, 201 aa)
  3'-dephospho-CoA + ATP = ADP + CoA + H(+)
Not found in this genome: PanE (COG1893), GadA (COG0076), aPPS (COG1701), CoaA (COG1072), PanK (COG5146), PoK (COG1829), CAB4 (COG1019)

Pathway or system: Pantothenate/CoA biosynthesis.
